Glycerophospholipid metabolism in Kandleria vitulina DSM 20405 (part 1 of 2)
Subsystem of AGORA2 Kandleria vitulina DSM 20405, a genome-scale metabolic model of Kandleria vitulina DSM 20405, version 2.01. It holds 185 reactions and 21 genes.
Reactions are grouped by the subsystem they have in other AGORA2 strains.

reaction | equation | compartment | EC | gene rule | PMID
14-methyl-hexa-decanoyl-ACP[acyl-carrier-protein] transferase | 14-methyl-hexa-decanoyl-ACP + Coenzyme A <-> acyl carrier protein + fa12coa,Anteiso-C17:0 CoA Anteisoheptadecanoyl-CoA | cytoplasm | 2.3.1.180 | g.241318.CDS.1840 | -
2-methylbutanoyl-CoA[acyl-carrier-protein] transferase | 2-methylbutanoyl-CoA(4-) + acyl carrier protein <-> 2-methylbutanoyl-ACP,2-methylbutyryl-ACP + Coenzyme A | cytoplasm | 2.3.1.180 | g.241318.CDS.1840 | -
12-methyl-tetra-decanoyl-ACP[acyl-carrier-protein] transferase | 12-methyl-tetra-decanoyl-ACP + Coenzyme A <-> acyl carrier protein + fa4coa,Anteiso-C15:0 CoA Anteisopentadecanoyl-CoA | cytoplasm | 2.3.1.180 | g.241318.CDS.1840 | -
2-methylpropionyl-CoA[acyl-carrier-protein] transferase | acyl carrier protein + isobutyryl-CoA(4-) <-> 2-methylpropionyl-ACP,isobutyryl-ACP + Coenzyme A | cytoplasm | 2.3.1.180 | g.241318.CDS.1840 | -
14-methyl-pentadecanoyl-ACP[acyl-carrier-protein] transferase | 14-methyl-pentadecanoyl-ACP + Coenzyme A <-> acyl carrier protein + fa6coa,Iso-C16:0 CoA Isohexadecanoyl-CoA | cytoplasm | 2.3.1.180 | g.241318.CDS.1840 | -
15-methyl-hexa-decanoyl-ACP[acyl-carrier-protein] transferase | 15-methyl-hexa-decanoyl-ACP + Coenzyme A <-> acyl carrier protein + fa11coa, Iso-C17:0 CoA Isoheptadecanoyl-CoA | cytoplasm | 2.3.1.180 | g.241318.CDS.1840 | -
13-methyl-tetra-decanoyl-ACP[acyl-carrier-protein] transferase | 13-methyl-tetra-decanoyl-ACP + Coenzyme A <-> acyl carrier protein + fa3coa,Iso-C15:0 CoA Isopentadecanoyl-CoA | cytoplasm | 2.3.1.180 | g.241318.CDS.1840 | -
12-methyl-tridecanoyl-ACP[acyl-carrier-protein] transferase | 12-methyl-tridecanoyl-ACP + Coenzyme A <-> acyl carrier protein + fa1coa,Iso-C14:0 CoA Isotetradecanoyl-CoA | cytoplasm | 2.3.1.180 | g.241318.CDS.1840 | -
3-methylbutanoyl-CoA[acyl-carrier-protein] transferase | acyl carrier protein + Isovaleryl-CoA <-> 3-methylbutanoyl-ACP,isovaleryl-ACP + Coenzyme A | cytoplasm | 2.3.1.180 | g.241318.CDS.1840 | -
hexadecanoyl-ACP[acyl-carrier-protein] transferase | Coenzyme A + Palmitoyl-ACP (n-C16:0ACP) <-> acyl carrier protein + Palmitoyl-CoA (n-C16:0CoA) | cytoplasm | 2.3.1.180 | g.241318.CDS.1840 | -
stearyl-ACP[acyl-carrier-protein] transferase | Coenzyme A + Octadecanoyl-ACP (n-C18:0ACP) <-> acyl carrier protein + Stearoyl-CoA (n-C18:0CoA) | cytoplasm | 2.3.1.180 | g.241318.CDS.1840 | -
tetradecanoyl-ACP[acyl-carrier-protein] transferase | Coenzyme A + Myristoyl-ACP (n-C14:0ACP) <-> acyl carrier protein + Tetradecanoyl-CoA (n-C14:0CoA) | cytoplasm | 2.3.1.180 | g.241318.CDS.1840 | -
myristoyl-1-acylglycerol-3-phosphate O-acyltransferase | 1-tetradecanoyl-sn-glycerol 3-phosphate + Tetradecanoyl-CoA (n-C14:0CoA) -> Coenzyme A + 1,2-ditetradecanoyl-sn-glycerol 3-phosphate | cytoplasm | 2.3.1.51 | g.241318.CDS.430 | -
CDP-diacylglycerol synthetase (n-C14:0) | CTP + proton + 1,2-ditetradecanoyl-sn-glycerol 3-phosphate -> CDP-1,2-ditetradecanoylglycerol + Diphosphate | cytoplasm | 2.7.7.41 | g.241318.CDS.9 | -
Phosphatidylglycerol synthase (n-C14:0) | CDP-1,2-ditetradecanoylglycerol + Glycerol 3-phosphate -> CMP + proton + Phosphatidylglycerophosphate (ditetradecanoyl, n-C14:0) | cytoplasm | 2.7.8.5 | g.241318.CDS.1113 or g.241318.CDS.1595 | -
phosphatidylglycerol phosphate phosphatase (n-C14:0) | Water + Phosphatidylglycerophosphate (ditetradecanoyl, n-C14:0) -> Phosphatidylglycerol (ditetradecanoyl, n-C14:0) + hydrogenphosphate | cytoplasm | 3.1.3.27 | g.241318.CDS.1244 | -
myristoyl-cardiolipin synthase | 2 Phosphatidylglycerol (ditetradecanoyl, n-C14:0) <-> cardiolipin (tetratetradecanoyl, n-C14:0) + Glycerol | cytoplasm | 2.7.8.- | g.241318.CDS.1173 | -
palmitoyl-cardiolipin synthase | 2 Phosphatidylglycerol (dihexadecanoyl, n-C16:0) <-> cardiolipin (tetrahexadecanoyl, n-C16:0) + Glycerol | cytoplasm | 2.7.8.- | g.241318.CDS.1173 | -
stearoyl-cardiolipin synthase | 2 Phosphatidylglycerol (dioctadecanoyl, n-C18:0) <-> cardiolipin (tetraoctadecanoyl, n-C18:0) + Glycerol | cytoplasm | 2.7.8.- | g.241318.CDS.1173 | -
anteisopentadecanoyl-cardiolipin synthase | 2 Phosphatidylglycerol (12-methyl-tetradecanoyl, anteiso-C15) <-> cardiolipin (12-methyl-tetradecanoyl, anteiso-C15) + Glycerol | cytoplasm | 2.7.8.- | g.241318.CDS.1173 | -
anteisoheptadecanoyl-cardiolipin synthase | 2 Phosphatidylglycerol (14-methyl-hexadecanoyl, anteiso-C17) <-> cardiolipin (14-methyl-hexadecanoyl, anteiso-C17) + Glycerol | cytoplasm | 2.7.8.- | g.241318.CDS.1173 | -
isotetradecanoyl-cardiolipin synthase | 2 Phosphatidylglycerol (12-methyltridecanoyl, iso-C14) <-> cardiolipin (12-methyl-tridecanoyl, iso-C14) + Glycerol | cytoplasm | 2.7.8.- | g.241318.CDS.1173 | -
isopentadecanoyl-cardiolipin synthase | 2 Phosphatidylglycerol (13-methyltetradecanoyl, iso-C15) <-> cardiolipin (13-methyl-tetradecanoyl, iso-C15) + Glycerol | cytoplasm | 2.7.8.- | g.241318.CDS.1173 | -
isohexadecanoyl-cardiolipin synthase | 2 Phosphatidylglycerol (14-methylpentadecanoyl, iso-C16) <-> cardiolipin (14-methyl-pentadecanoyl, iso-C16) + Glycerol | cytoplasm | 2.7.8.- | g.241318.CDS.1173 | -
isoheptadecanoyl-cardiolipin synthase | 2 Phosphatidylglycerol (15-methyl-hexadecanoyl, iso-C17) <-> cardiolipin (15-methyl-hexadecanoyl, iso-C17) + Glycerol | cytoplasm | 2.7.8.- | g.241318.CDS.1173 | -
Glycerol dehydrogenase | Glycerol + Nicotinamide adenine dinucleotide -> glycerone + proton + Nicotinamide adenine dinucleotide - reduced | cytoplasm | 1.1.1.6 | g.241318.CDS.937 or g.241318.CDS.937 | -
Glycerol Kinase | ATP + Glycerol -> ADP + Glycerol 3-phosphate + proton | cytoplasm | 2.7.1.30 | g.241318.CDS.347 | -
glycerol-3-phosphate acyltransferase (C12:0) | Dodecanoyl-ACP (n-C12:0ACP) + Glycerol 3-phosphate -> 1-acyl-sn-glycerol 3-phosphate(2-) + acyl carrier protein | cytoplasm | 2.3.1.15 | g.241318.CDS.445 and g.241318.CDS.519 | -
1-tetradecanoyl-sn-glycerol 3-phosphate O-acyltransferase (n-C12:0) | 1-acyl-sn-glycerol 3-phosphate(2-) + Dodecanoyl-ACP (n-C12:0ACP) -> acyl carrier protein + 1,2-didodecanoyl-sn-glycerol 3-phosphate | cytoplasm | 2.3.1.51 | g.241318.CDS.430 | -
CDP-diacylglycerol synthetase (n-C12:0) | CTP + proton + 1,2-didodecanoyl-sn-glycerol 3-phosphate -> CDP-1,2-didodecanoylglycerol + Diphosphate | cytoplasm | 2.7.7.41 | g.241318.CDS.9 | -
Phosphatidylglycerol synthase (n-C12:0) | CDP-1,2-didodecanoylglycerol + Glycerol 3-phosphate -> CMP + proton + Phosphatidylglycerophosphate (didodecanoyl, n-C12:0) | cytoplasm | 2.7.8.5 | g.241318.CDS.1113 or g.241318.CDS.1595 | -
phosphatidylglycerol phosphate phosphatase (n-C14:0) | Water + Phosphatidylglycerophosphate (didodecanoyl, n-C12:0) -> Phosphatidylglycerol (didodecanoyl, n-C12:0) + hydrogenphosphate | cytoplasm | 3.1.3.27 | g.241318.CDS.1244 | -
Phosphatidylserine syntase (n-C12:0) | CDP-1,2-didodecanoylglycerol + L-serine -> CMP + proton + phosphatidylserine (didodecanoyl, n-C12:0) | cytoplasm | 2.7.8.8 | g.241318.CDS.1983 | -
Phosphatidylserine decarboxylase (n-C12:0) | proton + phosphatidylserine (didodecanoyl, n-C12:0) -> Carbon dioxide + phosphatidylethanolamine (didodecanoyl, n-C12:0) | cytoplasm | 4.1.1.65 | g.241318.CDS.2000 | -
Lysophospholipase L1 (2-acylglycerophosphotidate, n-C12:0) | 1-acyl-sn-glycerol 3-phosphate(2-) + Water -> laurate + Glycerol 3-phosphate + proton | cytoplasm | 3.1.1.5 | g.241318.CDS.682 or g.241318.CDS.1354 | -
glycerol-3-phosphate acyltransferase (C14:0) | Glycerol 3-phosphate + Myristoyl-ACP (n-C14:0ACP) -> 1-tetradecanoyl-sn-glycerol 3-phosphate + acyl carrier protein | cytoplasm | 2.3.1.15 | g.241318.CDS.519 and g.241318.CDS.445 | -
1-tetradecanoyl-sn-glycerol 3-phosphate O-acyltransferase (n-C14:0) | 1-tetradecanoyl-sn-glycerol 3-phosphate + Myristoyl-ACP (n-C14:0ACP) -> acyl carrier protein + 1,2-ditetradecanoyl-sn-glycerol 3-phosphate | cytoplasm | 2.3.1.51 | g.241318.CDS.430 | -
Lysophospholipase L1 (2-acylglycerophosphotidate, n-C14:0) | 1-tetradecanoyl-sn-glycerol 3-phosphate + Water -> Glycerol 3-phosphate + proton + tetradecanoate (n-C14:0) | cytoplasm | 3.1.1.5 | g.241318.CDS.682 or g.241318.CDS.1354 | -
glycerol-3-phosphate acyltransferase (C14:1) | Glycerol 3-phosphate + cis-tetradec-7-enoyl-[acyl-carrier protein] (n-C14:1) -> 1-tetradec-7-enoyl-sn-glycerol 3-phosphate + acyl carrier protein | cytoplasm | 2.3.1.15 | g.241318.CDS.519 and g.241318.CDS.445 | -
1-tetradec-7-enoyl-sn-glycerol 3-phosphate O-acyltransferase (n-C14:1) | 1-tetradec-7-enoyl-sn-glycerol 3-phosphate + cis-tetradec-7-enoyl-[acyl-carrier protein] (n-C14:1) -> acyl carrier protein + 1,2-ditetradec-7-enoyl-sn-glycerol 3-phosphate | cytoplasm | 2.3.1.51 | g.241318.CDS.430 | -
CDP-diacylglycerol synthetase (n-C14:1) | CTP + proton + 1,2-ditetradec-7-enoyl-sn-glycerol 3-phosphate -> CDP-1,2-ditetradec-7-enoylglycerol + Diphosphate | cytoplasm | 2.7.7.41 | g.241318.CDS.9 | -
Phosphatidylglycerol synthase (n-C14:1) | CDP-1,2-ditetradec-7-enoylglycerol + Glycerol 3-phosphate -> CMP + proton + Phosphatidylglycerophosphate (ditetradec-7-enoyl, n-C14:1) | cytoplasm | 2.7.8.5 | g.241318.CDS.1113 or g.241318.CDS.1595 | -
phosphatidylglycerol phosphate phosphatase (n-C14:1) | Water + Phosphatidylglycerophosphate (ditetradec-7-enoyl, n-C14:1) -> Phosphatidylglycerol (ditetradec-7-enoyl, n-C14:1) + hydrogenphosphate | cytoplasm | 3.1.3.27 | g.241318.CDS.1244 | -
Phosphatidylserine syntase (n-C14:1) | CDP-1,2-ditetradec-7-enoylglycerol + L-serine -> CMP + proton + phosphatidylserine (ditetradec-7-enoyl, n-C14:1) | cytoplasm | 2.7.8.8 | g.241318.CDS.1983 | -
Phosphatidylserine decarboxylase (n-C14:1) | proton + phosphatidylserine (ditetradec-7-enoyl, n-C14:1) -> Carbon dioxide + phosphatidylethanolamine (ditetradec-7-enoyl, n-C14:1) | cytoplasm | 4.1.1.65 | g.241318.CDS.2000 | -
Lysophospholipase L1 (2-acylglycerophosphotidate, n-C14:1) | 1-tetradec-7-enoyl-sn-glycerol 3-phosphate + Water -> Glycerol 3-phosphate + proton + tetradecenoate (n-C14:1) | cytoplasm | 3.1.1.5 | g.241318.CDS.1354 or g.241318.CDS.682 | -
glycerol-3-phosphate acyltransferase (C16:0) | Glycerol 3-phosphate + Palmitoyl-ACP (n-C16:0ACP) -> 1-hexadecanoyl-sn-glycerol 3-phosphate + acyl carrier protein | cytoplasm | 2.3.1.15 | g.241318.CDS.445 and g.241318.CDS.519 | -
palmitoyl-1-acylglycerol-3-phosphate O-acyltransferase | 1-hexadecanoyl-sn-glycerol 3-phosphate + Palmitoyl-CoA (n-C16:0CoA) -> Coenzyme A + 1,2-dihexadecanoyl-sn-glycerol 3-phosphate | cytoplasm | 2.3.1.51 | g.241318.CDS.430 | -
CDP-diacylglycerol synthetase (n-C16:0) | CTP + proton + 1,2-dihexadecanoyl-sn-glycerol 3-phosphate -> CDP-1,2-dihexadecanoylglycerol + Diphosphate | cytoplasm | 2.7.7.41 | g.241318.CDS.9 | -
Phosphatidylglycerol synthase (n-C16:0) | CDP-1,2-dihexadecanoylglycerol + Glycerol 3-phosphate -> CMP + proton + Phosphatidylglycerophosphate (dihexadecanoyl, n-C16:0) | cytoplasm | 2.7.8.5 | g.241318.CDS.1113 or g.241318.CDS.1595 | -
phosphatidylglycerol phosphate phosphatase (n-C16:0) | Water + Phosphatidylglycerophosphate (dihexadecanoyl, n-C16:0) -> Phosphatidylglycerol (dihexadecanoyl, n-C16:0) + hydrogenphosphate | cytoplasm | 3.1.3.27 | g.241318.CDS.1244 | -
Phosphatidylserine syntase (n-C16:0) | CDP-1,2-dihexadecanoylglycerol + L-serine -> CMP + proton + phosphatidylserine (dihexadecanoyl, n-C16:0) | cytoplasm | 2.7.8.8 | g.241318.CDS.1983 | -
Phosphatidylserine decarboxylase (n-C16:0) | proton + phosphatidylserine (dihexadecanoyl, n-C16:0) -> Carbon dioxide + phosphatidylethanolamine (dihexadecanoyl, n-C16:0) | cytoplasm | 4.1.1.65 | g.241318.CDS.2000 | -
1-hexadecanoyl-sn-glycerol 3-phosphate O-acyltransferase (n-C16:0) | 1-hexadecanoyl-sn-glycerol 3-phosphate + Palmitoyl-ACP (n-C16:0ACP) -> acyl carrier protein + 1,2-dihexadecanoyl-sn-glycerol 3-phosphate | cytoplasm | 2.3.1.51 | g.241318.CDS.430 | -
Lysophospholipase L1 (2-acylglycerophosphotidate, n-C16:0) | 1-hexadecanoyl-sn-glycerol 3-phosphate + Water -> Glycerol 3-phosphate + proton + Hexadecanoate (n-C16:0) | cytoplasm | 3.1.1.5 | g.241318.CDS.682 or g.241318.CDS.1354 | -
glycerol-3-phosphate acyltransferase (C16:1) | Glycerol 3-phosphate + cis-hexadec-9-enoyl-[acyl-carrier protein] (n-C16:1) -> 1-hexadec-9-enoyl-sn-glycerol 3-phosphate + acyl carrier protein | cytoplasm | 2.3.1.15 | g.241318.CDS.519 and g.241318.CDS.445 | -
1-hexadec-7-enoyl-sn-glycerol 3-phosphate O-acyltransferase (n-C16:1) | 1-hexadec-9-enoyl-sn-glycerol 3-phosphate + cis-hexadec-9-enoyl-[acyl-carrier protein] (n-C16:1) -> acyl carrier protein + 1,2-dihexadec-9-enoyl-sn-glycerol 3-phosphate | cytoplasm | 2.3.1.51 | g.241318.CDS.430 | -
CDP-diacylglycerol synthetase (n-C16:1) | CTP + proton + 1,2-dihexadec-9-enoyl-sn-glycerol 3-phosphate -> CDP-1,2-dihexadec-9-enoylglycerol + Diphosphate | cytoplasm | 2.7.7.41 | g.241318.CDS.9 | -
Phosphatidylglycerol synthase (n-C16:1) | CDP-1,2-dihexadec-9-enoylglycerol + Glycerol 3-phosphate -> CMP + proton + Phosphatidylglycerophosphate (dihexadec-9-enoyl, n-C16:1) | cytoplasm | 2.7.8.5 | g.241318.CDS.1595 or g.241318.CDS.1113 | -
phosphatidylglycerol phosphate phosphatase (n-C16:1) | Water + Phosphatidylglycerophosphate (dihexadec-9-enoyl, n-C16:1) -> Phosphatidylglycerol (dihexadec-9-enoyl, n-C16:1) + hydrogenphosphate | cytoplasm | 3.1.3.27 | g.241318.CDS.1244 | -
Phosphatidylserine syntase (n-C16:1) | CDP-1,2-dihexadec-9-enoylglycerol + L-serine -> CMP + proton + phosphatidylserine (dihexadec-9-enoyl, n-C16:1) | cytoplasm | 2.7.8.8 | g.241318.CDS.1983 | -
Phosphatidylserine decarboxylase (n-C16:1) | proton + phosphatidylserine (dihexadec-9-enoyl, n-C16:1) -> Carbon dioxide + phosphatidylethanolamine (dihexadec-9enoyl, n-C16:1) | cytoplasm | 4.1.1.65 | g.241318.CDS.2000 | -
Lysophospholipase L1 (2-acylglycerophosphotidate, n-C16:1) | 1-hexadec-9-enoyl-sn-glycerol 3-phosphate + Water -> Glycerol 3-phosphate + proton + Hexadecenoate (n-C16:1) | cytoplasm | 3.1.1.5 | g.241318.CDS.1354 or g.241318.CDS.682 | -
glycerol-3-phosphate acyltransferase (C18:0) | Glycerol 3-phosphate + Octadecanoyl-ACP (n-C18:0ACP) -> 1-octadecanoyl-sn-glycerol 3-phosphate + acyl carrier protein | cytoplasm | 2.3.1.15 | g.241318.CDS.445 and g.241318.CDS.519 | -
stearoyl-1-acylglycerol-3-phosphate O-acyltransferase | 1-octadecanoyl-sn-glycerol 3-phosphate + Stearoyl-CoA (n-C18:0CoA) -> Coenzyme A + 1,2-dioctadecanoyl-sn-glycerol 3-phosphate | cytoplasm | 2.3.1.51 | g.241318.CDS.430 | -
CDP-diacylglycerol synthetase (n-C18:0) | CTP + proton + 1,2-dioctadecanoyl-sn-glycerol 3-phosphate -> CDP-1,2-dioctadecanoylglycerol + Diphosphate | cytoplasm | 2.7.7.41 | g.241318.CDS.9 | -
Phosphatidylglycerol synthase (n-C18:0) | CDP-1,2-dioctadecanoylglycerol + Glycerol 3-phosphate -> CMP + proton + Phosphatidylglycerophosphate (dioctadecanoyl, n-C18:0) | cytoplasm | 2.7.8.5 | g.241318.CDS.1113 or g.241318.CDS.1595 | -
phosphatidylglycerol phosphate phosphatase (n-C18:0) | Water + Phosphatidylglycerophosphate (dioctadecanoyl, n-C18:0) -> Phosphatidylglycerol (dioctadecanoyl, n-C18:0) + hydrogenphosphate | cytoplasm | 3.1.3.27 | g.241318.CDS.1244 | -
Phosphatidylserine syntase (n-C18:0) | CDP-1,2-dioctadecanoylglycerol + L-serine -> CMP + proton + phosphatidylserine (dioctadecanoyl, n-C18:0) | cytoplasm | 2.7.8.8 | g.241318.CDS.1983 | -
Phosphatidylserine decarboxylase (n-C18:0) | proton + phosphatidylserine (dioctadecanoyl, n-C18:0) -> Carbon dioxide + phosphatidylethanolamine (dioctadecanoyl, n-C18:0) | cytoplasm | 4.1.1.65 | g.241318.CDS.2000 | -
Phosphatidate phosphatase (n-C18:0) | Water + 1,2-dioctadecanoyl-sn-glycerol 3-phosphate -> 1,2-Diacyl-sn-glycerol (dioctadecanoyl, n-C18:0) + hydrogenphosphate | cytoplasm | 3.1.3.4 | - | -
diacylglycerol kinase (n-C18:0) | 1,2-Diacyl-sn-glycerol (dioctadecanoyl, n-C18:0) + ATP -> ADP + proton + 1,2-dioctadecanoyl-sn-glycerol 3-phosphate | cytoplasm | 2.7.1.107 | g.241318.CDS.1199 | -
1-octadecanoyl-sn-glycerol 3-phosphate O-acyltransferase (n-C18:0) | 1-octadecanoyl-sn-glycerol 3-phosphate + Octadecanoyl-ACP (n-C18:0ACP) -> acyl carrier protein + 1,2-dioctadecanoyl-sn-glycerol 3-phosphate | cytoplasm | 2.3.1.51 | g.241318.CDS.430 | -
Lysophospholipase L1 (2-acylglycerophosphotidate, n-C18:0) | 1-octadecanoyl-sn-glycerol 3-phosphate + Water -> Glycerol 3-phosphate + proton + octadecanoate (n-C18:0) | cytoplasm | 3.1.1.5 | g.241318.CDS.1354 or g.241318.CDS.682 | -
glycerol-3-phosphate acyltransferase (C18:1) | Glycerol 3-phosphate + cis-octadec-11-enoyl-[acyl-carrier protein] (n-C18:1) -> 1-octadec-11-enoyl-sn-glycerol 3-phosphate + acyl carrier protein | cytoplasm | 2.3.1.15 | g.241318.CDS.445 and g.241318.CDS.519 | -
1-octadec-7-enoyl-sn-glycerol 3-phosphate O-acyltransferase (n-C18:1) | 1-octadec-11-enoyl-sn-glycerol 3-phosphate + cis-octadec-11-enoyl-[acyl-carrier protein] (n-C18:1) -> acyl carrier protein + 1,2-dioctadec-11-enoyl-sn-glycerol 3-phosphate | cytoplasm | 2.3.1.51 | g.241318.CDS.430 | -
CDP-diacylglycerol synthetase (n-C18:1) | CTP + proton + 1,2-dioctadec-11-enoyl-sn-glycerol 3-phosphate -> CDP-1,2-dioctadec-11-enoylglycerol + Diphosphate | cytoplasm | 2.7.7.41 | g.241318.CDS.9 | -
Phosphatidylglycerol synthase (n-C18:1) | CDP-1,2-dioctadec-11-enoylglycerol + Glycerol 3-phosphate -> CMP + proton + Phosphatidylglycerophosphate (dioctadec-11-enoyl, n-C18:1) | cytoplasm | 2.7.8.5 | g.241318.CDS.1113 or g.241318.CDS.1595 | -
phosphatidylglycerol phosphate phosphatase (n-C18:1) | Water + Phosphatidylglycerophosphate (dioctadec-11-enoyl, n-C18:1) -> Phosphatidylglycerol (dioctadec-11-enoyl, n-C18:1) + hydrogenphosphate | cytoplasm | 3.1.3.27 | g.241318.CDS.1244 | -
Phosphatidylserine syntase (n-C18:1) | CDP-1,2-dioctadec-11-enoylglycerol + L-serine -> CMP + proton + phosphatidylserine (dioctadec-11-enoyl, n-C18:1) | cytoplasm | 2.7.8.8 | g.241318.CDS.1983 | -
Phosphatidylserine decarboxylase (n-C18:1) | proton + phosphatidylserine (dioctadec-11-enoyl, n-C18:1) -> Carbon dioxide + phosphatidylethanolamine (dioctadec-11-enoyl, n-C18:1) | cytoplasm | 4.1.1.65 | g.241318.CDS.2000 | -
Lysophospholipase L1 (2-acylglycerophosphotidate, n-C18:1) | 1-octadec-11-enoyl-sn-glycerol 3-phosphate + Water -> Glycerol 3-phosphate + proton + octadecenoate (n-C18:1) | cytoplasm | 3.1.1.5 | g.241318.CDS.682 or g.241318.CDS.1354 | -
anteisopentadecanoyl-glycerol-3-phosphate O-acyltransferase | fa4coa,Anteiso-C15:0 CoA Anteisopentadecanoyl-CoA + Glycerol 3-phosphate + proton -> 1-anteisopentadecanoyl-sn-glycerol 3-phosphate (12-methyl-tetradecanoyl, anteiso-C15) + Coenzyme A | cytoplasm | 2.3.1.15 | g.241318.CDS.445 and g.241318.CDS.519 | -
anteisopentadecanoyl-1-acylglycerol-3-phosphate O-acyltransferase | 1-anteisopentadecanoyl-sn-glycerol 3-phosphate (12-methyl-tetradecanoyl, anteiso-C15) + fa4coa,Anteiso-C15:0 CoA Anteisopentadecanoyl-CoA -> Coenzyme A + proton + 1,2-dianteisopentadecanoyl-sn-glycerol 3-phosphate (12-methyl-tetradecanoyl, anteiso-C15) | cytoplasm | 2.3.1.51 | g.241318.CDS.430 | -
anteisopentadecanoyl-phosphatidate cytidylyltransferase | CTP + proton + 1,2-dianteisopentadecanoyl-sn-glycerol 3-phosphate (12-methyl-tetradecanoyl, anteiso-C15) -> CDP-1,2-dianteisopentadecanoylglycerol (12-methyl-tetradecanoyl, anteiso-C15) + Diphosphate | cytoplasm | 2.7.7.41 | g.241318.CDS.9 | -
anteisopentadecanoyl-CDPdiacylglycerolsn-glycerol-3-phosphate 3-phosphatidyltransferase | CDP-1,2-dianteisopentadecanoylglycerol (12-methyl-tetradecanoyl, anteiso-C15) + Glycerol 3-phosphate -> CMP + proton + Phosphatidylglycerophosphate (12-methyl-tetradecanoyl, anteiso-C15) | cytoplasm | 2.7.8.5 | g.241318.CDS.1113 or g.241318.CDS.1595 | -
anteisopentadecanoyl-Phosphatidylglycerophosphate phosphohydrolase | Water + Phosphatidylglycerophosphate (12-methyl-tetradecanoyl, anteiso-C15) -> Phosphatidylglycerol (12-methyl-tetradecanoyl, anteiso-C15) + hydrogenphosphate | cytoplasm | 3.1.3.27 | g.241318.CDS.1244 | -
anteisopentadecanoyl-CDPdiacylglycerol-serine O-phosphatidyltransferase | CDP-1,2-dianteisopentadecanoylglycerol (12-methyl-tetradecanoyl, anteiso-C15) + L-serine -> CMP + proton + Phosphatidylserine (12-methyl-tetradecanoyl, anteiso-C15) | cytoplasm | 2.7.8.8 | g.241318.CDS.1983 | -
anteisopentadecanoyl-phosphatidylserine decarboxylase | proton + Phosphatidylserine (12-methyl-tetradecanoyl, anteiso-C15) -> Carbon dioxide + Phosphatidylethanolamine (12-methyl-tetradecanoyl, anteiso-C15) | cytoplasm | 4.1.1.65 | g.241318.CDS.2000 | -
anteisoheptadecanoyl-glycerol-3-phosphate O-acyltransferase | fa12coa,Anteiso-C17:0 CoA Anteisoheptadecanoyl-CoA + Glycerol 3-phosphate -> 1-anteisoheptadecanoyl-sn-glycerol 3-phosphate (14-methyl-hexadecanoyl, anteiso-C17) + Coenzyme A | cytoplasm | 2.3.1.15 | g.241318.CDS.519 and g.241318.CDS.445 | -
anteisoheptadecanoyl-1-acylglycerol-3-phosphate O-acyltransferase | 1-anteisoheptadecanoyl-sn-glycerol 3-phosphate (14-methyl-hexadecanoyl, anteiso-C17) + fa12coa,Anteiso-C17:0 CoA Anteisoheptadecanoyl-CoA -> Coenzyme A + 1,2-dianteisoheptadecanoyl-sn-glycerol 3-phosphate (14-methyl-hexadecanoyl, anteiso-C17) | cytoplasm | 2.3.1.51 | g.241318.CDS.430 | -
anteisoheptadecanoyl-phosphatidate cytidylyltransferase | CTP + proton + 1,2-dianteisoheptadecanoyl-sn-glycerol 3-phosphate (14-methyl-hexadecanoyl, anteiso-C17) -> CDP-1,2-dianteisoheptadecanoylglycerol (14-methyl-hexadecanoyl, anteiso-C17) + Diphosphate | cytoplasm | 2.7.7.41 | g.241318.CDS.9 | -
anteisoheptadecanoyl-CDPdiacylglycerolsn-glycerol-3-phosphate 3-phosphatidyltransferase | CDP-1,2-dianteisoheptadecanoylglycerol (14-methyl-hexadecanoyl, anteiso-C17) + Glycerol 3-phosphate -> CMP + proton + Phosphatidylglycerophosphate (14-methyl-hexadecanoyl, anteiso-C17) | cytoplasm | 2.7.8.5 | g.241318.CDS.1113 or g.241318.CDS.1595 | -
anteisoheptadecanoyl-Phosphatidylglycerophosphate phosphohydrolase | Water + Phosphatidylglycerophosphate (14-methyl-hexadecanoyl, anteiso-C17) -> Phosphatidylglycerol (14-methyl-hexadecanoyl, anteiso-C17) + hydrogenphosphate | cytoplasm | 3.1.3.27 | g.241318.CDS.1244 | -
anteisoheptadecanoyl-CDPdiacylglycerol-serine O-phosphatidyltransferase | CDP-1,2-dianteisoheptadecanoylglycerol (14-methyl-hexadecanoyl, anteiso-C17) + L-serine -> CMP + proton + Phosphatidylserine (14-methyl-hexadecanoyl, anteiso-C17) | cytoplasm | 2.7.8.8 | g.241318.CDS.1983 | -
anteisoheptadecanoyl-phosphatidylserine decarboxylase | proton + Phosphatidylserine (14-methyl-hexadecanoyl, anteiso-C17) -> Carbon dioxide + Phosphatidylethanolamine (14-methyl-hexadecanoyl, anteiso-C17) | cytoplasm | 4.1.1.65 | g.241318.CDS.2000 | -